Organism: Saccharomonospora amisosensis. Proteins placed by automatic annotation (unreviewed entries).

Sub-pathway: N-formimidoyl-L-glutamate from L-histidine
Step 1 of 3: histidine ammonia-lyase (EC 4.3.1.3). Genes: FHU38_004182 (A0A7X5ZSE4)
  L-histidine = trans-urocanate + NH4(+) [RHEA:21232]
Step 2 of 3: urocanate hydratase (EC 4.2.1.49). Genes: hutU (FHU38_004181, A0A7X5UTZ5)
  4-imidazolone-5-propanoate = trans-urocanate + H2O [RHEA:13101]
Step 3 of 3: imidazolonepropionase (EC 3.5.2.7). Genes: hutI (FHU38_004179, A0A7X5UTD9)
  4-imidazolone-5-propanoate + H2O = N-formimidoyl-L-glutamate [RHEA:23660]

Pathway: L-histidine degradation into L-glutamate (amino-acid degradation) in Saccharomonospora amisosensis.
